Nitrogen metabolism - Leucobacter allii
KEGG pathway lall00910
Organism: Leucobacter allii (Prokaryotes > Bacteria > Actinomycetota > Leucobacter)
Genes are placed on KEGG's reference pathway by orthology. The organism may not use every step.
Class: Metabolism > Energy metabolism

[Reactions]
- Ammonia => L-Glutamine. ATP + L-Glutamate + Ammonia <=> ADP + Orthophosphate + L-Glutamine (R00253, EC 6.3.1.2). Catalysed by glutamine synthetase: MUN78_04180, glnA (MUN78_07345), glnA (MUN78_07355), MUN78_10620.
- L-Glutamate <=> Ammonia. L-Glutamate + NAD+ + H2O <=> 2-Oxoglutarate + Ammonia + NADH + H+ (R00243, EC 1.4.1.2). Catalysed by glutamate dehydrogenase: MUN78_00935.
- L-Glutamate <=> Ammonia. L-Glutamate + NADP+ + H2O <=> 2-Oxoglutarate + Ammonia + NADPH + H+ (R00248, EC 1.4.1.13, 1.4.1.4). Catalysed by glutamate dehydrogenase (NADP+): gdhA (MUN78_12065); glutamate synthase (NADPH) large chain: gltB (MUN78_06370); glutamate synthase (NADPH) small chain: MUN78_06375.
- L-Glutamine => L-Glutamate. 2 L-Glutamate + NADP+ <=> L-Glutamine + 2-Oxoglutarate + NADPH + H+ (R00114, EC 1.4.1.13). Catalysed by glutamate synthase (NADPH) large chain: gltB; glutamate synthase (NADPH) small chain: MUN78_06375.
- CO2 => HCO3-. HCO3- + H+ <=> CO2 + H2O (R10092, EC 4.2.1.1). Catalysed by carbonic anhydrase: MUN78_11105.
- 2-Nitropropane => Nitrite. Ethylnitronate + Oxygen + Reduced FMN <=> Acetaldehyde + Nitrite + FMN + H2O (R00025, EC 1.13.12.16). Catalysed by nitronate monooxygenase: MUN78_10660.
- Formamide => Ammonia + Formate. Formamide + H2O <=> Formate + Ammonia (R00524, EC 3.5.1.49). Catalysed by formamidase: MUN78_04750.
- Nitrile => Ammonia. Nitrile + 2 H2O <=> Carboxylate + Ammonia (R00540, EC 3.5.5.1). Catalysed by nitrilase: MUN78_09180.
